MapMan bin: Clade-specific metabolism > Brassicaceae > glucosinolate biosynthesis > benzenic and indolic core structure
Species: Magnolia biondii
Database: MapMan bin assignment (PLAZA 5.0)
Identifier: 30.1.1.6
Parent bin: Clade-specific metabolism > Brassicaceae > glucosinolate biosynthesis
Child terms with annotated genes: Clade-specific metabolism > Brassicaceae > glucosinolate biosynthesis > benzenic and indolic core structure > phenylalanine N-monooxygenase (5); Clade-specific metabolism > Brassicaceae > glucosinolate biosynthesis > benzenic and indolic core structure > glutathione S-transferase (2)

Clade-specific metabolism > Brassicaceae > glucosinolate biosynthesis > benzenic and indolic core structure > phenylalanine N-monooxygenase (5):
MBI03_g22801_MAGBIO MBI15_g01592_MAGBIO MBI15_g27671_MAGBIO MBI17_g10312_MAGBIO MBI17_g44286_MAGBIO

Clade-specific metabolism > Brassicaceae > glucosinolate biosynthesis > benzenic and indolic core structure > glutathione S-transferase (2):
- MBI01_g18817_MAGBIO
- MBI01_g36035_MAGBIO
